A KEGG organism pathway
Organism: Sceloporus undulatus (fence lizard) (Eukaryotes > Animals > Reptiles > Squamata)
Projected from a reference pathway through KEGG orthologs, so not all of it need apply to this organism.

## Reactions
Thiamin monophosphate => Thiamine. Thiamin monophosphate + H2O <=> Thiamine + Orthophosphate (R02135, EC 3.1.3.1, 3.1.3.2). Catalysed by alkaline phosphatase: 121925999, ALPL (121937240); low molecular weight phosphotyrosine protein phosphatase: ACP1 (121919689).
Thiamine => Thiamin diphosphate. ATP + Thiamine <=> AMP + Thiamin diphosphate (R00619, EC 2.7.6.2). Catalysed by thiamine pyrophosphokinase: TPK1 (121935256).
Thiamin diphosphate => Thiamin monophosphate. Thiamin diphosphate + H2O <=> Thiamin monophosphate + Orthophosphate (R00615, EC 3.6.1.15). Catalysed by nucleoside-triphosphatase: NTPCR (121919717).
Thiamin triphosphate => Thiamin diphosphate. Thiamin triphosphate + H2O <=> Thiamin diphosphate + Orthophosphate (R00618, EC 3.6.1.28). Catalysed by thiamine-triphosphatase: THTPA (121935168).
Thiamin diphosphate => Thiamin triphosphate. Thiamin diphosphate + ADP <=> Thiamin triphosphate + AMP (R11319, EC 2.7.4.3). Catalysed by adenylate kinase: AK7 (121919885), 121930331, AK1 (121936532), AK8 (121937128).
[Enzyme]-cysteine + L-Cysteine => [Enzyme]-S-sulfanylcysteine. [Enzyme]-cysteine + L-Cysteine <=> [Enzyme]-S-sulfanylcysteine + L-Alanine (R07460, EC 2.8.1.7). Catalysed by cysteine desulfurase: NFS1 (121928219).

The pathway described above: Thiamine metabolism - Sceloporus undulatus (fence lizard)
KEGG pathway sund00730
Class: Metabolism > Metabolism of cofactors and vitamins
